# Mcc
Organism: Mus musculus (translated from human by orthology)
Identifier: E9PWI3

Regulation collected from pathway and interaction resources:
- Map3k3 (Mitogen-activated protein kinase kinase kinase 3) acts on Mcc [PhosphoPoint, SPIKE; PMID 14743216, 17145710]
- Atr activates Mcc [PhosphoSite, SIGNOR, iPTMnet; PMID 21779472]
- Prkdc (DNA-dependent protein kinase catalytic subunit) activates Mcc [PhosphoSite, SIGNOR, iPTMnet; PMID 21779472]
- Signalling regulators without a cited paper, each inhibits Mcc: Cftr [Wang]
- Foxp3 (Forkhead box protein P3) regulates transcription of Mcc [HTRIdb; PMID 20554955]
- Binding partners, no direction known: Brd1 [HINT, HuRI, IntAct; PMID 33961781, 32296183]; Capzb [HINT, SPIKE; PMID 17353931, 35271311, 17145710]; Csnk1d [HINT, IntAct, SPIKE; PMID 17353931, 32707033, 33961781, 17145710]; Csnk1e [HINT, IntAct, Lit-BM-17, SPIKE; PMID 17353931, 26496610, 32707033, 33961781, 35271311, 21900206, 23455922, 17145710]; Ezr [HINT, SPIKE; PMID 17353931, 19555689, 17145710]; Gtf2e2 [InnateDB, Lit-BM-17; PMID 21988832]; Imp3 [HINT, HuRI, IntAct; PMID 33961781, 32296183]; Magee1 [HINT, HuRI, IntAct; PMID 33961781, 32296183]; Mob4 [HINT, SPIKE; PMID 17353931, 33961781, 17145710]; Nfkbib [CancerCellMap, HINT, HPRD, IntAct, NetPath, SPIKE, Wang; PMID 14743216, 33961781, 17145710]; Rasal2 [HINT, HuRI, SPIKE; PMID 17353931, 33961781, 17145710]